Organism: Eragrostis curvula
Source: MapMan bin assignment (PLAZA 5.0)

Genes assigned to this bin (2):
- EJB05_15552
- EJB05_15559

MapMan bin: RNA biosynthesis > RNA polymerase II-dependent transcription > transcription co-activation > MEDIATOR complex > middle module > component MED9
Identifier: 15.3.4.4.2.3
Parent bin: RNA biosynthesis > RNA polymerase II-dependent transcription > transcription co-activation > MEDIATOR complex > middle module
